Organism: Thermasporomyces composti. Proteins placed by automatic annotation (unreviewed entries).

Member: coproporphyrinogen III oxidase (coproporphyrin-forming) (EC 1.3.3.15). Genes: DFJ64_3653 (A0A3D9V8U0)
  coproporphyrinogen III + 3 O2 = coproporphyrin III + 3 H2O2 [RHEA:43436]
Member: coproporphyrin ferrochelatase (EC 4.99.1.9). Genes: cpfC (DFJ64_3616, A0A3D9VG59)
  Fe-coproporphyrin III + 2 H(+) = coproporphyrin III + Fe(2+) [RHEA:49572]

Pathway: protoheme biosynthesis (porphyrin-containing compound metabolism) in Thermasporomyces composti.
